Pathway: Virion - Flavivirus and Alphavirus - Leuresthes tenuis (California grunion)
KEGG pathway ltu03264
Organism: Leuresthes tenuis (California grunion) (Eukaryotes > Animals > Fishes > other Teleostei)
The steps and any description are KEGG's general ones. This genome's genes are matched to them by orthology.
Only part of this genome's gene assignments is listed here.
Class: Genetic Information Processing > Information processing in viruses

[Genes]
- tyro3 (140270241): TYRO3 protein tyrosine kinase 3 [K05116; EC 2.7.10.1]
